L-isoleucine biosynthesis in Algoriphagus alkaliphilus

Class: Amino-acid biosynthesis. Proteins placed by automatic annotation (unreviewed entries).

Sub-pathway: L-isoleucine from 2-oxobutanoate
Step 1 of 4: acetolactate synthase (EC 2.2.1.6). Genes: SAMN03080617_01312 (A0A1G5WSG2), SAMN03080617_01313 (A0A1G5WSW8)
  2 pyruvate + H(+) = (2S)-2-acetolactate + CO2 [RHEA:25249]
Step 3 of 4: dihydroxy-acid dehydratase (EC 4.2.1.9). Genes: ilvD (SAMN03080617_01311, A0A1G5WTW7)
  (2R,3R)-2,3-dihydroxy-3-methylpentanoate = (S)-3-methyl-2-oxopentanoate + H2O [RHEA:27694]
  (2R)-2,3-dihydroxy-3-methylbutanoate = 3-methyl-2-oxobutanoate + H2O [RHEA:24809]
Step 4 of 4: branched-chain-amino-acid transaminase (EC 2.6.1.42). Genes: SAMN03080617_01666 (A0A1G5XAS7)
  L-valine + 2-oxoglutarate = 3-methyl-2-oxobutanoate + L-glutamate [RHEA:24813]
  L-isoleucine + 2-oxoglutarate = (S)-3-methyl-2-oxopentanoate + L-glutamate [RHEA:24801]
  L-leucine + 2-oxoglutarate = 4-methyl-2-oxopentanoate + L-glutamate [RHEA:18321]

Not placed at a step:
Other members. Genes: SAMN03080617_01314 (A0A1G5WSN5)
